Organism: Kordia periserrulae. Proteins placed by automatic annotation (unreviewed entries).

Sub-pathway: L-tryptophan from chorismate
Step 2 of 5: anthranilate phosphoribosyltransferase (EC 2.4.2.18). Genes: trpD (C8N46_10142, A0A2T6C583)
  N-(5-phospho-beta-D-ribosyl)anthranilate + diphosphate = 5-phospho-alpha-D-ribose 1-diphosphate + anthranilate [RHEA:11768]
Step 3 of 5: phosphoribosylanthranilate isomerase (EC 5.3.1.24). Genes: trpF (C8N46_10144, A0A2T6C543)
  N-(5-phospho-beta-D-ribosyl)anthranilate = 1-(2-carboxyphenylamino)-1-deoxy-D-ribulose 5-phosphate [RHEA:21540]
Step 4 of 5: indole-3-glycerol-phosphate synthase (EC 4.1.1.48). Genes: trpC (C8N46_10143, A0A2T6C570)
  1-(2-carboxyphenylamino)-1-deoxy-D-ribulose 5-phosphate + H(+) = (1S,2R)-1-C-(indol-3-yl)glycerol 3-phosphate + CO2 + H2O [RHEA:23476]
Step 5 of 5: tryptophan synthase (EC 4.2.1.20). Genes: trpB (C8N46_10145, A0A2T6C561), trpA (C8N46_10146, A0A2T6C573)
  (1S,2R)-1-C-(indol-3-yl)glycerol 3-phosphate + L-serine = D-glyceraldehyde 3-phosphate + L-tryptophan + H2O [RHEA:10532]

Pathway: L-tryptophan biosynthesis (amino-acid biosynthesis) in Kordia periserrulae.
